1-deoxy-D-xylulose 5-phosphate biosynthesis in Aureimonas pseudogalii

Class: Metabolic intermediate biosynthesis. Proteins placed by automatic annotation (unreviewed entries).

Sub-pathway: 1-deoxy-D-xylulose 5-phosphate from D-glyceraldehyde 3-phosphate and pyruvate
Step 1 of 1: 1-deoxy-D-xylulose-5-phosphate synthase (EC 2.2.1.7). Genes: dxs (GGR04_002692, A0A7W6H5B9)
  D-glyceraldehyde 3-phosphate + pyruvate + H(+) = 1-deoxy-D-xylulose 5-phosphate + CO2 [RHEA:12605]
